Photosystem I in Polaribacter MED152

Genome GCF_000152945.2 (Bacteroidota); 1 of 17 orthologous groups present.

- Ycf37, Photosystem I assembly protein Ycf37, contains TPR repeats (COG5714): MED152_RS03665 (WP_015480510.1, 226 aa)
Not found in this genome: PsaA (COG5701), PsaB (COG5702), PsaC (COG5703), PsaD (COG5704), PsaE (COG5705), PsaF (COG5706), PsaI (COG5707), PsaJ (COG5708), PsaK (COG5709), PsaL (COG5710), PsaM (COG5711), Ycf4 (COG5712), Ycf3 (COG5713), Ycf33 (COG5715), LHCA5 (COG5743), PsaX (COG5745)
